Oxidative phosphorylation in Terasakiella magnetica

Class: Energy metabolism. Proteins placed by automatic annotation (unreviewed entries).

Member: cytochrome-c oxidase (EC 7.1.1.9). Genes: fixN (MTBPR1_20309, A0A1C3RGR2)
  4 Fe(II)-[cytochrome c] + O2 + 8 H(+)(in) = 4 Fe(III)-[cytochrome c] + 2 H2O + 4 H(+)(out) [RHEA:11436]
Other members. Genes: fixP (MTBPR1_20311, A0A1C3RGP2)
